Carbohydrate-active enzymes of one genome, by CAZy family (locus or protein name [GenBank protein]).
Glycoside Hydrolases (GH) in 12 proteins; GlycosylTransferases (GT) in 21 proteins; Carbohydrate Esterases (CE) in 2 proteins; Carbohydrate-Binding Modules (CBM) in 4 proteins

GH1 (1): HJI06_10310 (LacG) [QRJ12041.1]
GH13 (1): HJI06_06130 [QRJ11301.1]
GH25 (1): HJI06_13075 [QRJ12538.1]
GH32 (1): HJI06_08845 [QRJ12626.1]
GH73 (5): HJI06_07560 [QRJ11569.1]; HJI06_07365 [QRJ11535.1]; HJI06_02935 [QRJ10695.1]; HJI06_03795 [QRJ10847.1]; HJI06_01285 [QRJ10393.1]
GH170 (1): HJI06_02900 [QRJ10688.1]
GHnc (2): HJI06_01770 [QRJ10482.1]; HJI06_09855 [QRJ11961.1]
GT2 (6): HJI06_02625 [QRJ10636.1]; HJI06_11825 [QRJ12325.1]; HJI06_00225 [QRJ10213.1]; HJI06_11530 [QRJ12267.1]; HJI06_01145 (PgaC) [QRJ10368.1]; HJI06_00245 [QRJ10215.1]
GT4 (6): HJI06_12205 [QRJ12396.1]; HJI06_02645 [QRJ10640.1]; HJI06_05930 (BshA) [QRJ11262.1]; HJI06_01230 (GtfA) [QRJ10383.1]; HJI06_02180 [QRJ10559.1]; HJI06_12820 [QRJ12495.1]
GT8 (1): HJI06_01235 (GtfB) [QRJ10384.1]
GT26 (1): HJI06_11845 [QRJ12329.1]
GT28 (2): HJI06_05755 [QRJ11229.1]; HJI06_03365 [QRJ10771.1]
GT51 (3): HJI06_05890 [QRJ11254.1]; HJI06_07190 [QRJ11502.1]; HJI06_08320 (SgtB) [QRJ11677.1]
GT119 (2): HJI06_04105 [QRJ10907.1]; HJI06_09800 [QRJ11951.1]
CE4 (1): HJI06_01135 (IcaB) [QRJ10366.1]
CE9 (1): HJI06_11545 (NagA) [QRJ12270.1]
CBM50 (2): HJI06_11245 [QRJ12216.1]; HJI06_06030 (EbpS) [QRJ11282.1]
CBM50+CBM50 (1): HJI06_11735 [QRJ12308.1]
CBM50+CBM50+CBM50 (1): HJI06_12825 (AaE) [QRJ12496.1]

Together, these records describe Staphylococcus epidermidis HD46-1.